Fructose and mannose metabolism - Malassezia vespertilionis
KEGG pathway mves00051
Organism: Malassezia vespertilionis (Eukaryotes > Fungi > Basidiomycetes > Malasseziomycetes)
Projected from a reference pathway through KEGG orthologs, so not all of it need apply to this organism.
Only part of this genome's gene assignments is listed here.
Class: Metabolism > Carbohydrate metabolism

## GDP-Man biosynthesis, Man => GDP-Man (module M01015, complete in this genome)
(1) D-Mannose => D-Mannose 6-phosphate. ATP + D-Mannose <=> ADP + D-Mannose 6-phosphate (R01326, EC 2.7.1.1). Catalysed by hexokinase: hxk1 (80902404).
(2) D-Mannose 6-phosphate <=> D-Mannose 1-phosphate (R01818, EC 5.4.2.8). Catalysed by phosphomannomutase: PMM1 (80900053).
(3) D-Mannose 1-phosphate => GDP-mannose. Reaction R00885.

## Further reactions
* D-Fructose => D-Fructose 6-phosphate. ATP + D-Fructose <=> ADP + D-Fructose 6-phosphate (R00760, EC 2.7.1.1). Catalysed by hexokinase: hxk1.
* D-Glyceraldehyde 3-phosphate <=> Glycerone phosphate (R01015, EC 5.3.1.1). Catalysed by triosephosphate isomerase (TIM): TPI1 (80899645), MVES1_002086 (80901593).
* beta-D-Fructose 2,6-bisphosphate => D-Fructose 6-phosphate. beta-D-Fructose 2,6-bisphosphate + H2O <=> D-Fructose 6-phosphate + Orthophosphate (R00763, EC 3.1.3.46). Catalysed by fructose-2,6-bisphosphatase: MVES1_001684 (80901191); 6-phosphofructo-2-kinase / fructose-2,6-biphosphatase 2: FBP26 (80902981).
* D-Glyceraldehyde => D-Glyceraldehyde 3-phosphate. ATP + D-Glyceraldehyde <=> ADP + D-Glyceraldehyde 3-phosphate (R01059, EC 2.7.1.28). Catalysed by triose/dihydroxyacetone kinase / FAD-AMP lyase (cyclizing): MVES1_002003 (80901510).
* beta-D-Fructose 2,6-bisphosphate => beta-D-Fructose 6-phosphate. beta-D-Fructose 2,6-bisphosphate + H2O <=> beta-D-Fructose 6-phosphate + Orthophosphate (R02731, EC 3.1.3.46). Catalysed by fructose-2,6-bisphosphatase: MVES1_001684.

## Modules complete in this genome
* GDP-Man biosynthesis, Man => GDP-Man (M01015)
* GDP-Man biosynthesis, Fru-6P => GDP-Man (M01000)
